Organism: Homo sapiens
Evidence: text mining, prediction, high-throughput screens or automatic expansion of pathway diagrams; not curated as such by hand

Text-mined or predicted regulation:
- Transcription factors without a cited paper, each regulates transcription of [this gene product]: CEBPA, CTCF, E2F1, E2F4, STAT1, TFAP2C [PAZAR, DoRothEA confidence D]

Target: SLFN11
Identifier: Q7Z7L1
Protein name: Schlafen family member 11